A KEGG organism pathway
Organism: Neodiprion pinetum (white pine sawfly) (Eukaryotes > Animals > Insects > Hymenoptera)
The steps and any description are KEGG's general ones. This genome's genes are matched to them by orthology.

Reactions
L-Asparaginyl-tRNA(Asn) => L-Aspartyl-tRNA(Asn). L-Asparaginyl-tRNA(Asn) + L-Glutamate + Orthophosphate + ADP <=> L-Aspartyl-tRNA(Asn) + L-Glutamine + ATP + H2O (R04212, EC 6.3.5.6). Catalysed by aspartyl-tRNA(Asn)/glutamyl-tRNA(Gln) amidotransferase subunit A: GatA (124213030); aspartyl-tRNA(Asn)/glutamyl-tRNA(Gln) amidotransferase subunit B: GatB (124212207); aspartyl-tRNA(Asn)/glutamyl-tRNA(Gln) amidotransferase subunit C: GatC (124213611).
Glutaminyl-tRNA => L-Glutamyl-tRNA(Gln). Glutaminyl-tRNA + L-Glutamate + Orthophosphate + ADP <=> L-Glutamyl-tRNA(Gln) + L-Glutamine + ATP + H2O (R03905, EC 6.3.5.7). Catalysed by aspartyl-tRNA(Asn)/glutamyl-tRNA(Gln) amidotransferase subunit A: GatA; aspartyl-tRNA(Asn)/glutamyl-tRNA(Gln) amidotransferase subunit B: GatB; aspartyl-tRNA(Asn)/glutamyl-tRNA(Gln) amidotransferase subunit C: GatC.
L-Proline => L-Prolyl-tRNA(Pro). ATP + L-Proline + tRNA(Pro) <=> AMP + Diphosphate + L-Prolyl-tRNA(Pro) (R03661, EC 6.1.1.15). Catalysed by bifunctional glutamyl/prolyl-tRNA synthetase: GluProRS (124217484).
L-Glutamate => L-Glutamyl-tRNA(Glu). tRNA(Glu) + L-Glutamate + ATP <=> L-Glutamyl-tRNA(Glu) + Diphosphate + AMP (R05578, EC 6.1.1.17). Catalysed by glutamyl-tRNA synthetase: GluRS-m (124219576); bifunctional glutamyl/prolyl-tRNA synthetase: GluProRS.

The pathway described above: Aminoacyl-tRNA biosynthesis - Neodiprion pinetum (white pine sawfly)
KEGG pathway npt00970
Class: Genetic Information Processing > Translation
